AGORA2 Vibrio campbellii ATCC BAA 1116: genome-scale metabolic model of Vibrio campbellii ATCC BAA 1116 (version 2.01)
AGORA2 reconstructs the metabolism of human-associated microbes: drafts from KBase/ModelSEED refined with the DEMETER pipeline (Heinken et al. 2023, PMID 36658342).

The model has 1499 reactions, 1290 metabolites and 770 genes. Metabolites by compartment: cytosol 1032, extracellular space 129, periplasm 129.

Subsystems (reactions, genes):
- Transport, periplasmatic: 264, 0
- Glycerophospholipid metabolism: 181, 28
- Exchange/demand reaction: 136, 106
- Fatty acid synthesis: 110, 16
- Nucleotide interconversion: 66, 46
- Valine, leucine, and isoleucine metabolism: 39, 31
- Glycolysis/gluconeogenesis: 33, 37
- Cell wall biosynthesis: 32, 18
- Lipopolysaccharide biosynthesis: 30, 15
- Arginine and proline metabolism: 26, 22
- Ubiquinone and other terpenoid-quinone biosynthesis: 24, 16
- Glycine, serine, alanine, and threonine metabolism: 24, 32
- Pyrimidine synthesis: 23, 19
- Methionine and cysteine metabolism: 22, 21
- Folate metabolism: 22, 21
- Reactions with no subsystem: 22, 20
- Pyruvate metabolism: 21, 31
- Pentose phosphate pathway: 21, 20
- Citric acid cycle: 18, 20
- Peptide metabolism: 18, 6
- Terpenoid backbone biosynthesis: 18, 10
- NAD metabolism: 16, 20
- Histidine metabolism: 16, 15
- Vitamin B12 metabolism: 15, 13
- Phenylalanine metabolism: 14, 17
- Vitamin B6 metabolism: 13, 10
- Aminosugar metabolism: 13, 17
- Purine synthesis: 13, 13
- Pyrimidine catabolism: 12, 11
- Purine catabolism: 11, 15
- CoA synthesis: 11, 11
- Alanine and aspartate metabolism: 11, 12
- Vitamin B2 metabolism: 11, 19
- Glyoxylate and dicarboxylate metabolism: 10, 9
- Propanoate metabolism: 10, 15
- Tryptophan metabolism: 10, 11
- Starch and sucrose metabolism: 10, 9
- Thiamine metabolism: 9, 10
- Heme synthesis: 9, 9
- Lysine metabolism: 9, 8
- Glutathione metabolism: 8, 11
- Fatty acid oxidation: 8, 10
- Glutamate metabolism: 8, 11
- Butanoate metabolism: 7, 8
- Biotin metabolism: 7, 8
- Fructose and mannose metabolism: 7, 7
- Urea cycle: 6, 8
- Unassigned: 6, 7
- Sulfur metabolism: 6, 8
- Tyrosine metabolism: 5, 6
- Galactose metabolism: 5, 6
- Beta-alanine metabolism: 4, 2
- Nucleotide salvage pathway: 4, 4
- Tetrahydrobiopterin metabolism: 4, 3
- Cholesterol metabolism: 4, 3
- Plant polysaccharide degradation: 3, 1
- Bile acid metabolism: 3, 0
- Inositol phosphate metabolism: 3, 2
- ROS detoxification: 3, 8
- Benzoate degradation: 2, 3
- Aminobenzoate degradation: 2, 6
- Pentose and glucuronate interconversions: 2, 3
- Nucleotide sugar metabolism: 2, 0
- Drug metabolism: 2, 0
- tRNA Charging: 2, 2
- Nitrogen metabolism: 2, 1
- Others: 2, 3
- Carbon fixation pathways in prokaryotes: 1, 2
- Phosphonate and phosphinate metabolism: 1, 1
- Transport, extracellular: 1, 0
- Miscellaneous: 1, 2
- Biosynthesis of siderophore group nonribosomal peptides: 1, 5
- Squalene and cholesterol synthesis: 1, 2
- Aminophosphonate metabolism: 1, 1
- Oxidative phosphorylation: 1, 2
- Lipoate metabolism: 1, 1